Organism: Pseudomonas saponiphila. Proteins placed by automatic annotation (unreviewed entries).

Member: phosphatidylglycerol--prolipoprotein diacylglyceryl transferase (EC 2.5.1.145). Genes: lgt (SAMN05216178_0097, A0A1H4J6H8)
  L-cysteinyl-[prolipoprotein] + a 1,2-diacyl-sn-glycero-3-phospho-(1'-sn-glycerol) = an S-1,2-diacyl-sn-glyceryl-L-cysteinyl-[prolipoprotein] + sn-glycerol 1-phosphate + H(+) [RHEA:56712]

Pathway: lipoprotein biosynthesis (diacylglyceryl transfer) (protein modification) in Pseudomonas saponiphila.
